Cationic antimicrobial peptide (CAMP) resistance - Salinimonas marina
KEGG pathway smaa01503
Organism: Salinimonas marina (Prokaryotes > Bacteria > other Gammaproteobacteria > Salinimonas)
Derived from the reference map by orthology, which does not show that the pathway is active here.
Only part of this genome's gene assignments is listed here.
Class: Human Diseases > Drug resistance: antimicrobial

[Interactions and regulation (reference wiring, genes placed by orthology)]
sapA binds IT774_12115 [sapB].
IT774_12130 [sapF] binds IT774_12120 [sapC].
IT774_00155 [acrA]/IT774_00415 [acrA]/IT774_11430 [acrA] binds IT774_00160 [acrB]/IT774_00420 [acrB].
The complex of IT774_00155 [acrA]/IT774_00415 [acrA]/IT774_11430 [acrA] + IT774_00160 [acrB]/IT774_00420 [acrB] binds tolC.
lpxA activates KDO2-lipid A.

[Genes]
lpxA (IT774_12685): acyl-ACP--UDP-N-acetylglucosamine O-acyltransferase [K00677; EC 2.3.1.129]
IT774_00155: efflux RND transporter periplasmic adaptor subunit [K03585]
IT774_00415: efflux RND transporter periplasmic adaptor subunit [K03585]
IT774_11430: efflux RND transporter periplasmic adaptor subunit [K03585]
IT774_14290: thiol:disulfide interchange protein DsbA/DsbL [K03673; EC 1.8.4.15]
IT774_14360: peptidylprolyl isomerase [K03767; EC 5.2.1.8]
IT774_15085: HAMP domain-containing protein [K07640; EC 2.7.13.3]
tolC (IT774_14460): outer membrane channel protein TolC [K12340]
IT774_00160: efflux RND transporter permease subunit [K18138]
IT774_00420: efflux RND transporter permease subunit [K18138]
sapA (IT774_12110): peptide ABC transporter substrate-binding protein SapA [K19226]
IT774_12115: ABC transporter permease [K19227]
IT774_12120: ABC transporter permease subunit [K19228]
IT774_12130: ATP-binding cassette domain-containing protein [K19230]
